Pathway: Steroid degradation - Francisella orientalis Toba 04
KEGG pathway fna00984
Organism: Francisella orientalis Toba 04 (Prokaryotes > Bacteria > other Gammaproteobacteria > Francisella)
The steps and any description are KEGG's general ones. This genome's genes are matched to them by orthology.
Class: Metabolism > Xenobiotics biodegradation and metabolism

## Reactions
3-[(3aS,4S,5R,7aS)-5-Hydroxy-7a-methyl-1-oxooctahydro-1H-inden-4-yl]-3-oxopropanoyl-CoA => Acetyl-CoA + (3aS,4S,5R,7aS)-5-Hydroxy-7a-methyl-1-oxooctahydro-1H-indene-4-carboxyl-CoA. 3-[(3aS,4S,5R,7aS)-5-Hydroxy-7a-methyl-1-oxooctahydro-1H-inden-4-yl]-3-oxopropanoyl-CoA + CoA <=> (3aS,4S,5R,7aS)-5-Hydroxy-7a-methyl-1-oxooctahydro-1H-indene-4-carboxyl-CoA + Acetyl-CoA (R13479, EC 2.3.1.16). Catalysed by acetyl-CoA acyltransferase: OOM_0796.
9-Carboxy-6-methyl-3,7-dioxononanoyl-CoA => Acetyl-CoA + 7-Carboxy-4-methyl-5-oxoheptanoyl-CoA. 9-Carboxy-6-methyl-3,7-dioxononanoyl-CoA + CoA <=> 7-Carboxy-4-methyl-5-oxoheptanoyl-CoA + Acetyl-CoA (R13483, EC 2.3.1.16). Catalysed by acetyl-CoA acyltransferase: OOM_0796.
3,24-Dioxocholest-4-en-26-oyl-CoA => Propanoyl-CoA + 3-Oxochol-4-en-24-oyl-CoA. 3,24-Dioxocholest-4-en-26-oyl-CoA + CoA <=> 3-Oxochol-4-en-24-oyl-CoA + Propanoyl-CoA (R13467, EC 2.3.1.16). Catalysed by acetyl-CoA acyltransferase: OOM_0796.
3,22-Dioxochol-4-en-24-oyl-CoA => Acetyl-CoA + 3-Oxopregnene-20-carboxyl-CoA. 3,22-Dioxochol-4-en-24-oyl-CoA + CoA <=> 3-Oxopregnene-20-carboxyl-CoA + Acetyl-CoA (R13471, EC 2.3.1.16). Catalysed by acetyl-CoA acyltransferase: OOM_0796.
